Pyruvate oxidation in Faecalibacterium prausnitzii A2165

Genome GCF_002734145.1 (Clostridia); 5 of 10 orthologous groups present.

- PorA, Pyruvate:ferredoxin oxidoreductase or related 2-oxoacid:ferredoxin oxidoreductase, alpha subunit (COG0674; EC 1.2.7.1): CG447_RS08900 (WP_005929090.1, 1181 aa)
- PorB, Pyruvate:ferredoxin oxidoreductase or related 2-oxoacid:ferredoxin oxidoreductase, beta subunit (COG1013; EC 1.2.7.1): CG447_RS08900 (WP_005929090.1, 1181 aa)
- PorG, Pyruvate:ferredoxin oxidoreductase or related 2-oxoacid:ferredoxin oxidoreductase, gamma subunit (COG1014; EC 1.2.7.1): CG447_RS08900 (WP_005929090.1, 1181 aa)
- PorD, Pyruvate:ferredoxin oxidoreductase or related 2-oxoacid:ferredoxin oxidoreductase, delta subunit (COG1144; EC 1.2.7.1): CG447_RS08900 (WP_005929090.1, 1181 aa)
- PflD, Pyruvate-formate lyase (COG1882; EC 2.3.1.54): CG447_RS11920 (WP_035394757.1, 750 aa)
Not found in this genome: AcoB (COG0022), AceF (COG0508), AcoA (COG1071), AceE (COG2609), PDC1 (COG3961)
